AGORA2 Megasphaera massiliensis NP3: Vitamin B12 metabolism
Organism: Megasphaera massiliensis NP3
24 reactions and 11 genes.
Reactions are grouped by the subsystem they have in other AGORA2 strains.

1. Cobinamide adenyltransferase (CBIAT), EC 2.5.1.17
   ATP + Cobinamide + H+ <-> Adenosyl cobinamide + triphosphate(5-)  (cytoplasm)
   Genes: TX77_RS08910

2. Adenosyl cobinamide kinase (ADOCBIK), EC 2.7.1.156
   Adenosyl cobinamide + ATP -> Adenosyl cobinamide phosphate + ADP + H+  (cytoplasm)
   Genes: TX77_RS08840

3. Adenosyl cobinamide phosphate guanyltransferase (ACBIPGT), EC 2.7.1.156
   Adenosyl cobinamide phosphate + GTP + H+ -> Adenosine-GDP-cobinamide + Diphosphate  (cytoplasm)
   Genes: TX77_RS08840

4. Adenosylcobalamin 5-phosphate synthase (ADOCBLS), EC 3.1.3.73
   Adenosine-GDP-cobinamide + N1-(alpha-D-ribosyl)-5,6-dimethylbenzimidazole -> Adenosylcobalamin + GMP + H+  (cytoplasm)
   Genes: TX77_RS08835

5. Adenosyl cobinamide kinase (GTP) (ADOCBIK2), EC 2.7.1.156
   Adenosyl cobinamide + GTP -> Adenosyl cobinamide phosphate + GDP + H+  (cytoplasm)
   Genes: TX77_RS08840

6. precorrin-8X methylmutase (CPC8MM), EC 5.4.1.2
   cobalt-precorrin 8 <-> Cobyrinate  (cytoplasm)
   Genes: TX77_RS04940

7. Oxygen Independent coproporphyrinogen-III oxidase (CPPPGO2), EC 1.3.99.22
   2 S-Adenosyl-L-methionine + Coproporphyrinogen III -> 2 CO2 + 2 5-Deoxyadenosine + 2 L-methionine + Protoporphyrinogen IX  (cytoplasm)

8. cob(I)yrinic acid a,c-diamide adenosyltransferase (CYRDAAT), EC 2.5.1.17
   ATP + Cob(I)yrinate a,c diamide + H+ -> Adenosyl cobyrinate diamide + triphosphate(5-)  (cytoplasm)
   Genes: TX77_RS08910

9. adenosylcobyric acid synthase (glutamine-hydrolysing) (ADCYRS), EC 6.3.5.10
   Adenosyl cobyrinate diamide + 4 ATP + 4 L-glutamine + 4 H2O -> adenosyl-cobyric acid + 4 ADP + 4 L-glutamate + 4 H+ + 4 phosphate  (cytoplasm)
   Genes: TX77_RS06215

10. adenosylcobinamide-phosphate synthase (ADCPS1), EC 6.3.1.10
   adenosyl-cobyric acid + 1-Aminopropan-2-ol + ATP -> Adenosyl cobinamide + ADP + H+ + phosphate  (cytoplasm)
   Genes: TX77_RS06210

11. adenosylcobinamide-phosphate synthase (ADCPS2), EC 6.3.1.10
   adenosyl-cobyric acid + D-1-Aminopropan-2-ol O-phosphate + ATP -> Adenosyl cobinamide phosphate + ADP + H+ + phosphate  (cytoplasm)
   Genes: TX77_RS06210

12. precorrin-3B C17-methyltransferase (PC17M), EC 2.1.1.131
   S-Adenosyl-L-methionine + Precorrin 3B -> S-Adenosyl-L-homocysteine + 3 H+ + Precorrin 4  (cytoplasm)
   Genes: TX77_RS04920

13. precorrin-4 C11-methyltransferase (PC11M), EC 2.1.1.133
   S-Adenosyl-L-methionine + Precorrin 4 -> S-Adenosyl-L-homocysteine + H+ + Precorrin 5  (cytoplasm)
   Genes: TX77_RS05770

14. precorrin-8X methylmutase (PC8XM), EC 5.4.1.2
   H+ + Precorrin 8 -> Hydrogenobyrinate  (cytoplasm)
   Genes: TX77_RS04940

15. alpha-ribazole 5-phosphate phosphatase (RZ5PP), EC 3.1.3.-
   N1-(5-Phospho-alpha-D-ribosyl)-5,6-dimethylbenzimidazole + H2O -> phosphate + N1-(alpha-D-ribosyl)-5,6-dimethylbenzimidazole  (cytoplasm)

16. threonine-phosphate decarboxylase (THRPD), EC 4.1.1.81
   H+ + L-Threonine O-3-phosphate -> D-1-Aminopropan-2-ol O-phosphate + CO2  (cytoplasm)
   Genes: TX77_RS06200

17. uroporphyrinogen methyltransferase (UPP3MT), EC 2.1.1.107
   2 S-Adenosyl-L-methionine + Uroporphyrinogen III -> 2 S-Adenosyl-L-homocysteine + dihydrosirohydrochlorin + H+  (cytoplasm)

18. precorrin-2 C20-methyltransferase (PC20M), EC 2.1.1.130
   S-Adenosyl-L-methionine + dihydrosirohydrochlorin -> S-Adenosyl-L-homocysteine + H+ + Precorrin 3 A  (cytoplasm)
   Genes: TX77_RS04800

19. sirohydrochlorin dehydrogenase (NAD) (SHCHD2), EC 1.3.1.76, 2.1.1.107
   dihydrosirohydrochlorin + NAD+ -> H+ + NADH + sirohydrochlorin  (cytoplasm)

20. sirohydrochlorin cobaltochelatase, irreversible (SHCHCC2), EC 4.99.1.3
   Co2+ + sirohydrochlorin -> cobalt-precorrin 2 + H+  (cytoplasm)
   Genes: TX77_RS02820

21. precorrin-2 C20-methyltransferase (CPC2MT), EC 2.1.1.130
   S-Adenosyl-L-methionine + cobalt-precorrin 2 -> S-Adenosyl-L-homocysteine + cobalt-precorrin 3 + H+  (cytoplasm)
   Genes: TX77_RS04800

22. precorrin-3B C17-methyltransferase (CPC3MT), EC 2.1.1.131
   S-Adenosyl-L-methionine + cobalt-precorrin 3 -> S-Adenosyl-L-homocysteine + cobalt-precorrin 4  (cytoplasm)
   Genes: TX77_RS04920

23. precorrin-4 C11-methyltransferase (CPC4MT), EC 2.1.1.133
   S-Adenosyl-L-methionine + cobalt-precorrin 4 -> S-Adenosyl-L-homocysteine + cobalt-precorrin 5 + H+  (cytoplasm)
   Genes: TX77_RS05770

24. sirohydrochlorin ferrochelatase (SHCHF), EC 2.1.1.107, 1.3.1.76, 4.99.1.4
   Fe2+ + sirohydrochlorin -> 3 H+ + Siroheme  (cytoplasm)

Genes: TX77_RS08840, TX77_RS06210, TX77_RS06215, TX77_RS08835, TX77_RS08910, TX77_RS04800, TX77_RS04920, TX77_RS05770, TX77_RS04940, TX77_RS02820, TX77_RS06200